L-lysine biosynthesis via DAP pathway in Actinopolymorpha rutila

Class: Amino-acid biosynthesis. Proteins placed by automatic annotation (unreviewed entries).

Sub-pathway: (S)-tetrahydrodipicolinate from L-aspartate
Step 1 of 4: aspartate kinase (EC 2.7.2.4). Genes: F4554_005681 (A0A852ZLD6)
  L-aspartate + ATP = 4-phospho-L-aspartate + ADP [RHEA:23776]
Step 2 of 4: aspartate-semialdehyde dehydrogenase (EC 1.2.1.11). Genes: asd (F4554_001114, A0A852ZJG0)
  L-aspartate 4-semialdehyde + phosphate + NADP(+) = 4-phospho-L-aspartate + NADPH + H(+) [RHEA:24284]
Step 3 of 4: 4-hydroxy-tetrahydrodipicolinate synthase (EC 4.3.3.7). Genes: dapA (F4554_003496, A0A852ZG49), dapA (F4554_002107, A0A852ZIQ5)
  L-aspartate 4-semialdehyde + pyruvate = (2S,4S)-4-hydroxy-2,3,4,5-tetrahydrodipicolinate + H2O + H(+) [RHEA:34171]
Step 4 of 4: 4-hydroxy-tetrahydrodipicolinate reductase (EC 1.17.1.8). Genes: dapB (F4554_002090, A0A852ZCD1)
  (S)-2,3,4,5-tetrahydrodipicolinate + NAD(+) + H2O = (2S,4S)-4-hydroxy-2,3,4,5-tetrahydrodipicolinate + NADH + H(+) [RHEA:35323]
  (S)-2,3,4,5-tetrahydrodipicolinate + NADP(+) + H2O = (2S,4S)-4-hydroxy-2,3,4,5-tetrahydrodipicolinate + NADPH + H(+) [RHEA:35331]

Sub-pathway: LL-2,6-diaminopimelate from (S)-tetrahydrodipicolinate (succinylase route)
Step 1 of 3: 2,3,4,5-tetrahydropyridine-2,6-dicarboxylate N-succinyltransferase (EC 2.3.1.117). Genes: dapD (F4554_001511, A0A852Z956)
  (S)-2,3,4,5-tetrahydrodipicolinate + succinyl-CoA + H2O = (S)-2-succinylamino-6-oxoheptanedioate + CoA [RHEA:17325]

Sub-pathway: DL-2,6-diaminopimelate from LL-2,6-diaminopimelate
Step 1 of 1: diaminopimelate epimerase (EC 5.1.1.7). Genes: dapF (F4554_002189, A0A852Z963)
  (2S,6S)-2,6-diaminopimelate = meso-2,6-diaminopimelate [RHEA:15393]

Sub-pathway: L-lysine from DL-2,6-diaminopimelate
Step 1 of 1: diaminopimelate decarboxylase (EC 4.1.1.20). Genes: lysA (F4554_001690, A0A852ZB67)
  meso-2,6-diaminopimelate + H(+) = L-lysine + CO2 [RHEA:15101]
